Organism: Reyranella soli. Proteins placed by automatic annotation (unreviewed entries).

Sub-pathway: L-glutamate from L-proline
Step 2 of 2: L-glutamate gamma-semialdehyde dehydrogenase (EC 1.2.1.88); proline dehydrogenase (EC 1.5.5.2). Genes: putA (RSO01_21870, A0A512N8N4)
  L-glutamate 5-semialdehyde + NAD(+) + H2O = L-glutamate + NADH + 2 H(+) [RHEA:30235]
  L-proline + a quinone = (S)-1-pyrroline-5-carboxylate + a quinol + H(+) [RHEA:23784]

Pathway: L-proline degradation into L-glutamate (amino-acid degradation) in Reyranella soli.
